Organism: Neorickettsia helminthoeca str. Oregon. Proteins placed by automatic annotation (unreviewed entries).

Sub-pathway: menaquinol from 1,4-dihydroxy-2-naphthoate
Step 2 of 2: demethylmenaquinone methyltransferase (EC 2.1.1.163); 2-methoxy-6-polyprenyl-1,4-benzoquinol methylase (EC 2.1.1.201). Genes: ubiE (NHE_0906, X5HMU9)
  a 2-demethylmenaquinol + S-adenosyl-L-methionine = a menaquinol + S-adenosyl-L-homocysteine + H(+) [RHEA:42640]
  a 2-methoxy-6-(all-trans-polyprenyl)benzene-1,4-diol + S-adenosyl-L-methionine = a 5-methoxy-2-methyl-3-(all-trans-polyprenyl)benzene-1,4-diol + S-adenosyl-L-homocysteine + H(+) [RHEA:28286]

Pathway: menaquinone biosynthesis (quinol/quinone metabolism) in Neorickettsia helminthoeca str. Oregon.
